# beta-Alanine metabolism - Candidatus Ponderosibacter sp. Uisw_141_02
KEGG pathway pond00410
Organism: Candidatus Ponderosibacter sp. Uisw_141_02 (Prokaryotes > Bacteria > Alphaproteobacteria > Ponderosibacter)
Genes are placed on KEGG's reference pathway by orthology. The organism may not use every step.
Only part of this genome's gene assignments is listed here.
Class: Metabolism > Metabolism of other amino acids

Reactions
* beta-Alanine => Pantothenate. ATP + (R)-Pantoate + beta-Alanine <=> AMP + Diphosphate + Pantothenate (R02473, EC 6.3.2.1). Catalysed by pantoate--beta-alanine ligase: panC (ABXT40_01010).
